One subsystem of 16bestgem Pythium ultimum, a genome-scale metabolic model of Globisporangium ultimum: 3 reactions and 19 genes.

reaction | equation | compartment | EC | gene rule | PMID
Cytidine aminohydrolase | H+ + H2O + cytidine -> uridine + ammonium | cytosol | - | (PYU1_T010022) or (PYU1_T006354) or (PYU1_T000105 and PYU1_T012664 and PYU1_T006353 and PYU1_T006778) | -
ATP:uridine 5'-phosphotransferase | uridine + ATP -> H+ + UMP + ADP | cytosol | - | (PYU1_T010956) or (PYU1_T010194) or (PYU1_T013377 and PYU1_T007798 and PYU1_T007271 and PYU1_T008804 and PYU1_T007290) or (PYU1_T007213) or (PYU1_T013377 and PYU1_T012887 and PYU1_T007798 and PYU1_T007271 and PYU1_T008804 and PYU1_T007290) or (PYU1_T007306 and PYU1_T007305) or (PYU1_T014391) or (PYU1_T012887) or (PYU1_T007290 and PYU1_T008804) or (PYU1_T008341) | -
ATP:cytidine 5'-phosphotransferase | cytidine + ATP -> CMP + ADP + H+ | cytosol | - | (PYU1_T007213) or (PYU1_T010194) or (PYU1_T013377 and PYU1_T007798 and PYU1_T007271 and PYU1_T008804 and PYU1_T007290) or (PYU1_T010956) or (PYU1_T013377 and PYU1_T012887 and PYU1_T007798 and PYU1_T007271 and PYU1_T008804 and PYU1_T007290) or (PYU1_T007306 and PYU1_T007305) or (PYU1_T014391) or (PYU1_T012887) or (PYU1_T007290 and PYU1_T008804) or (PYU1_T008341) | -

Genes: PYU1_T010022, PYU1_T006354, PYU1_T000105, PYU1_T012664, PYU1_T006353, PYU1_T006778, PYU1_T007213, PYU1_T010194, PYU1_T013377, PYU1_T007798, PYU1_T007271, PYU1_T008804, PYU1_T007290, PYU1_T010956, PYU1_T012887, PYU1_T007306, PYU1_T007305, PYU1_T014391, PYU1_T008341

Subsystem: pyrimidine ribonucleosides salvage I